Fatty acid beta-oxidation in Arachis hypogaea

Class: Lipid metabolism. Proteins placed by automatic annotation (unreviewed entries).

Member: enoyl-CoA hydratase (EC 4.2.1.17); 3-hydroxybutyryl-CoA epimerase (EC 5.1.2.3); Delta(3)-Delta(2)-enoyl-CoA isomerase (EC 5.3.3.8). Genes: Ahy_B05g074819 (A0A444YZV2), Ahy_B01g055664 (A0A445AWT5), Ahy_A05g023187 (A0A445D2J9), Ahy_A04g020840 (A0A445DIP1), Ahy_A01g000988 (A0A445ELR9)
  a (3S)-3-hydroxyacyl-CoA = a (2E)-enoyl-CoA + H2O [RHEA:16105]
  a 4-saturated-(3S)-3-hydroxyacyl-CoA = a (3E)-enoyl-CoA + H2O [RHEA:20724]
  (3S)-3-hydroxybutanoyl-CoA = (3R)-3-hydroxybutanoyl-CoA [RHEA:21760]
  a (3E)-enoyl-CoA = a 4-saturated (2E)-enoyl-CoA [RHEA:45228]
  a (3Z)-enoyl-CoA = a 4-saturated (2E)-enoyl-CoA [RHEA:45900]
Other members. Genes: Ahy_B09g099411 (A0A444XTN5), Ahy_A09g041696 (A0A445BDI0)
